Organism: Flavisolibacter tropicus. Proteins placed by automatic annotation (unreviewed entries).

Other members. Genes: efp (SY85_22680, A0A172U1J1)

Pathway: polypeptide chain elongation (protein biosynthesis) in Flavisolibacter tropicus.
